Organism: Zhouia amylolytica AD3. Proteins placed by automatic annotation (unreviewed entries).

Sub-pathway: heme O from protoheme
Step 1 of 1: heme o synthase (EC 2.5.1.141). Genes: ctaB (P278_23210, W2UK66)
  heme b + (2E,6E)-farnesyl diphosphate + H2O = Fe(II)-heme o + diphosphate [RHEA:28070]

Pathway: heme O biosynthesis (porphyrin-containing compound metabolism) in Zhouia amylolytica AD3.
